Pathway: Amino sugar and nucleotide sugar metabolism - Butyrate-producing bacterium SS3/4
KEGG pathway bprs00520
Organism: Butyrate-producing bacterium SS3/4 (Prokaryotes > Bacteria > Clostridia > unclassified Eubacteriales)
Projected from a reference pathway through KEGG orthologs, so not all of it need apply to this organism.
Class: Metabolism > Glycan biosynthesis and metabolism

UDP-Gal biosynthesis, Gal => UDP-Gal (module M00554, complete in this genome):
(1) alpha-D-Galactose => alpha-D-Galactose 1-phosphate. ATP + alpha-D-Galactose <=> ADP + alpha-D-Galactose 1-phosphate (R01092, EC 2.7.1.6). Catalysed by galactokinase: CK3_32840.
(2) alpha-D-Galactose 1-phosphate <=> UDP-alpha-D-galactose. UDP-glucose + alpha-D-Galactose 1-phosphate <=> D-Glucose 1-phosphate + UDP-alpha-D-galactose (R00955, EC 2.7.7.12). Catalysed by UDPglucose--hexose-1-phosphate uridylyltransferase: CK3_23010.

UDP-Galf biosynthesis, UDP-Glc => UDP-Galf (module M01004, complete in this genome):
(1) UDP-glucose <=> UDP-alpha-D-galactose (R00291, EC 5.1.3.2). Catalysed by UDP-glucose 4-epimerase: CK3_24210.
(2) UDP-alpha-D-galactose <=> UDP-alpha-D-galactofuranose (R00505, EC 5.4.99.9). Catalysed by UDP-galactopyranose mutase: CK3_00900, CK3_20310.

UDP-MurNAc biosynthesis, Fru-6P => UDP-MurNAc (module M00995, partly present):
(1) D-Fructose 6-phosphate => D-Glucosamine 6-phosphate. L-Glutamine + D-Fructose 6-phosphate <=> L-Glutamate + D-Glucosamine 6-phosphate (R00768, EC 2.6.1.16). Catalysed by glutamine---fructose-6-phosphate transaminase (isomerizing): CK3_01210, CK3_27720.
(2) D-Glucosamine 6-phosphate <=> alpha-D-Glucosamine 1-phosphate. alpha-D-Glucosamine 1-phosphate <=> D-Glucosamine 6-phosphate (R02060, EC 5.4.2.10). Catalysed by phosphoglucosamine mutase: CK3_03400.
(3) alpha-D-Glucosamine 1-phosphate => N-Acetyl-alpha-D-glucosamine 1-phosphate. Acetyl-CoA + alpha-D-Glucosamine 1-phosphate <=> CoA + N-Acetyl-alpha-D-glucosamine 1-phosphate (R05332, EC 2.3.1.157). Catalysed by glucosamine-1-phosphate N-acetyltransferase: CK3_28050.
(4) N-Acetyl-alpha-D-glucosamine 1-phosphate => UDP-N-acetyl-alpha-D-glucosamine. Reaction R00416. No gene is listed for this step.
(5) UDP-N-acetyl-alpha-D-glucosamine => UDP-N-acetyl-3-(1-carboxyvinyl)-D-glucosamine. Phosphoenolpyruvate + UDP-N-acetyl-alpha-D-glucosamine <=> UDP-N-acetyl-3-(1-carboxyvinyl)-D-glucosamine + Orthophosphate (R00660, EC 2.5.1.7). Catalysed by UDP-N-acetylglucosamine 1-carboxyvinyltransferase: CK3_12060.
(6) UDP-N-acetyl-3-(1-carboxyvinyl)-D-glucosamine => UDP-N-acetylmuramate. UDP-N-acetylmuramate + NAD+ <=> UDP-N-acetyl-3-(1-carboxyvinyl)-D-glucosamine + NADH + H+ (R03191, EC 1.3.1.98). Catalysed by UDP-N-acetylmuramate dehydrogenase: CK3_04520. Alternatively: UDP-N-acetylmuramate + NADP+ <=> UDP-N-acetyl-3-(1-carboxyvinyl)-D-glucosamine + NADPH + H+ (R03192, EC 1.3.1.98). Catalysed by UDP-N-acetylmuramate dehydrogenase: CK3_04520.

UDP-Glc biosynthesis, Glc => UDP-Glc (module M00549, partly present):
(1) alpha-D-Glucose => alpha-D-Glucose 6-phosphate. ATP + alpha-D-Glucose <=> ADP + alpha-D-Glucose 6-phosphate (R01786, EC 2.7.1.2). Catalysed by glucokinase: CK3_03090, CK3_08420, CK3_21060.
(2) alpha-D-Glucose 6-phosphate <=> D-Glucose 1-phosphate. D-Glucose 1-phosphate <=> alpha-D-Glucose 6-phosphate (R00959, EC 5.4.2.2). Catalysed by phosphoglucomutase: CK3_05150.
(3) D-Glucose 1-phosphate <=> UDP-glucose. Reaction R00289. No gene is listed for this step.

Further reactions:
* UDP-glucose => UDP-glucuronate. UDP-glucose + H2O + 2 NAD+ <=> UDP-glucuronate + 2 NADH + 2 H+ (R00286, EC 1.1.1.22). Catalysed by UDPglucose 6-dehydrogenase: CK3_01150.
* D-Glucosamine 6-phosphate => D-Fructose 6-phosphate. D-Glucosamine 6-phosphate + H2O <=> D-Fructose 6-phosphate + Ammonia (R00765, EC 3.5.99.6). Catalysed by glucosamine-6-phosphate deaminase: CK3_21050.
* N-Acetyl-D-glucosamine 6-phosphate => D-Glucosamine 6-phosphate. N-Acetyl-D-glucosamine 6-phosphate + H2O <=> D-Glucosamine 6-phosphate + Acetate (R02059, EC 3.5.1.25). Catalysed by N-acetylglucosamine-6-phosphate deacetylase: CK3_21040.
* alpha-D-Glucose 6-phosphate <=> beta-D-Fructose 6-phosphate (R02740, EC 5.3.1.9). Catalysed by glucose-6-phosphate isomerase: CK3_08330.
* alpha-D-Glucose 6-phosphate <=> D-Fructose 6-phosphate (R13199, EC 5.3.1.9). Catalysed by glucose-6-phosphate isomerase: CK3_08330.
* D-Glucose 1-phosphate <=> ADP-glucose. ATP + D-Glucose 1-phosphate <=> Diphosphate + ADP-glucose (R00948, EC 2.7.7.27). Catalysed by glucose-1-phosphate adenylyltransferase: CK3_09650, CK3_09660, CK3_33840, CK3_33850.
* D-Glucose 1-phosphate <=> CDP-glucose. CTP + D-Glucose 1-phosphate <=> Diphosphate + CDP-glucose (R00956, EC 2.7.7.33). Catalysed by glucose-1-phosphate cytidylyltransferase: CK3_10620.
* D-Glucose 1-phosphate => dTDP-glucose. dTTP + D-Glucose 1-phosphate <=> Diphosphate + dTDP-glucose (R02328, EC 2.7.7.24). Catalysed by glucose-1-phosphate thymidylyltransferase: CK3_03360.
* UDP-L-arabinose <=> UDP-L-arabinofuranose (R09009, EC 5.4.99.9). Catalysed by UDP-galactopyranose mutase: CK3_00900, CK3_20310.
* D-Fructose => D-Fructose 6-phosphate. ATP + D-Fructose <=> ADP + D-Fructose 6-phosphate (R00760, EC 2.7.1.4). Catalysed by fructokinase: CK3_03160, CK3_03210.
* D-Glucose => alpha-D-Glucose 6-phosphate. Protein N(pi)-phospho-L-histidine + D-Glucose <=> Protein histidine + alpha-D-Glucose 6-phosphate (R02738, EC 2.7.1.199). Catalysed by glucose PTS system EIICBA or EIICB component: CK3_33230.

Modules complete in this genome:
* UDP-Gal biosynthesis, Gal => UDP-Gal (M00554)
* UDP-Galf biosynthesis, UDP-Glc => UDP-Galf (M01004)
